# Pentose and glucuronate interconversions - Bifidobacterium angulatum
KEGG pathway bang00040
Organism: Bifidobacterium angulatum (Prokaryotes > Bacteria > Actinomycetota > Bifidobacterium)
The steps and any description are KEGG's general ones. This genome's genes are matched to them by orthology.
Class: Metabolism > Carbohydrate metabolism

Reactions:
- D-Xylulose <=> D-Xylulose 5-phosphate. ATP + D-Xylulose <=> ADP + D-Xylulose 5-phosphate (R01639, EC 2.7.1.17). Catalysed by xylulokinase: BBAG_0339.
- D-Glucose 1-phosphate => UDP-glucose. UTP + D-Glucose 1-phosphate <=> Diphosphate + UDP-glucose (R00289, EC 2.7.7.9). Catalysed by UTP--glucose-1-phosphate uridylyltransferase: BBAG_0815.
- D-Xylose <=> D-Xylulose (R01432, EC 5.3.1.5). Catalysed by xylose isomerase: BBAG_0328.
- D-Ribulose 5-phosphate <=> D-Xylulose 5-phosphate (R01529, EC 5.1.3.1). Catalysed by ribulose-phosphate 3-epimerase: BBAG_0830.
- L-Arabinose <=> L-Ribulose (R01761, EC 5.3.1.4). Catalysed by L-arabinose isomerase: BBAG_0211.
- L-Ribulose 5-phosphate <=> D-Xylulose 5-phosphate (R05850, EC 5.1.3.4). Catalysed by L-ribulose-5-phosphate 4-epimerase: BBAG_0210.
